Thiamine metabolism - Paraburkholderia phymatum
KEGG pathway bph00730
Organism: Paraburkholderia phymatum (Prokaryotes > Bacteria > Betaproteobacteria > Paraburkholderia)
Derived from the reference map by orthology, which does not show that the pathway is active here.
Class: Metabolism > Metabolism of cofactors and vitamins

## Thiamine biosynthesis, prokaryotes, AIR (+ DXP/glycine) => TMP/TPP (module M00895, partly present)
1) Sulfur-carrier protein => Adenylyl-[sulfur-carrier protein]. Reaction R07459. No gene is listed for this step.
2) Adenylyl-[sulfur-carrier protein] => Thiocarboxy-[sulfur-carrier protein]. Reaction R07461. No gene is listed for this step.
3) New starting compound: Glycine => Iminoglycine. Glycine + Oxygen <=> Iminoglycine + Hydrogen peroxide (R07463, EC 1.4.3.19). Catalysed by glycine oxidase: Bphy_2774.
4) 1-Deoxy-D-xylulose 5-phosphate + Iminoglycine + Thiocarboxy-[sulfur-carrier protein] => 2-[(2R,5Z)-2-Carboxy-4-methylthiazol-5(2H)-ylidene]ethyl phosphate. 1-Deoxy-D-xylulose 5-phosphate + Iminoglycine + Thiocarboxy-[sulfur-carrier protein] <=> 2-[(2R,5Z)-2-Carboxy-4-methylthiazol-5(2H)-ylidene]ethyl phosphate + Sulfur-carrier protein + 2 H2O (R10247, EC 2.8.1.10). Catalysed by thiazole synthase: Bphy_2772.
5) 2-[(2R,5Z)-2-Carboxy-4-methylthiazol-5(2H)-ylidene]ethyl phosphate => 2-(2-Carboxy-4-methylthiazol-5-yl)ethyl phosphate. Reaction R09977. No gene is listed for this step.
6) New starting compound: Aminoimidazole ribotide => 4-Amino-2-methyl-5-(phosphooxymethyl)pyrimidine. Aminoimidazole ribotide + S-Adenosyl-L-methionine <=> 4-Amino-2-methyl-5-(phosphooxymethyl)pyrimidine + 5'-Deoxyadenosine + L-Methionine + Formate + CO (R03472, EC 4.1.99.17). Catalysed by phosphomethylpyrimidine synthase: Bphy_1518.
7) 4-Amino-2-methyl-5-(phosphooxymethyl)pyrimidine => 4-Amino-5-hydroxymethyl-2-methylpyrimidine diphosphate. ATP + 4-Amino-2-methyl-5-(phosphooxymethyl)pyrimidine <=> ADP + 4-Amino-5-hydroxymethyl-2-methylpyrimidine diphosphate (R04509, EC 2.7.4.7). Catalysed by hydroxymethylpyrimidine/phosphomethylpyrimidine kinase: Bphy_1361, Bphy_2331.
8) 4-Amino-5-hydroxymethyl-2-methylpyrimidine diphosphate + 2-(2-Carboxy-4-methylthiazol-5-yl)ethyl phosphate => Thiamin monophosphate. 4-Amino-5-hydroxymethyl-2-methylpyrimidine diphosphate + 2-(2-Carboxy-4-methylthiazol-5-yl)ethyl phosphate <=> Thiamin monophosphate + Diphosphate + CO2 (R10712, EC 2.5.1.3). Catalysed by thiamine-phosphate pyrophosphorylase: Bphy_2771.
9) Thiamin monophosphate => Thiamin diphosphate. ATP + Thiamin monophosphate <=> ADP + Thiamin diphosphate (R00617, EC 2.7.4.16). Catalysed by thiamine-monophosphate kinase: Bphy_2605.

## Thiamine salvage pathway, HMP/HET => TMP (module M00899, partly present)
1) 5-(2-Hydroxyethyl)-4-methylthiazole => 4-Methyl-5-(2-phosphooxyethyl)thiazole. Reaction R04448. No gene is listed for this step.
2) New starting compound: 4-Amino-5-hydroxymethyl-2-methylpyrimidine => 4-Amino-2-methyl-5-(phosphooxymethyl)pyrimidine. ATP + 4-Amino-5-hydroxymethyl-2-methylpyrimidine <=> ADP + 4-Amino-2-methyl-5-(phosphooxymethyl)pyrimidine (R03471, EC 2.7.1.49). Catalysed by hydroxymethylpyrimidine/phosphomethylpyrimidine kinase: Bphy_1361, Bphy_2331.
3) 4-Amino-2-methyl-5-(phosphooxymethyl)pyrimidine => 4-Amino-5-hydroxymethyl-2-methylpyrimidine diphosphate. Reaction R04509 (Bphy_1361, Bphy_2331), as in step 7 of module M00895.
4) 4-Amino-5-hydroxymethyl-2-methylpyrimidine diphosphate + 4-Methyl-5-(2-phosphooxyethyl)thiazole => Thiamin monophosphate. 4-Amino-5-hydroxymethyl-2-methylpyrimidine diphosphate + 4-Methyl-5-(2-phosphooxyethyl)thiazole <=> Diphosphate + Thiamin monophosphate (R03223, EC 2.5.1.3). Catalysed by thiamine-phosphate pyrophosphorylase: Bphy_2771.

## Further reactions
  Thiamin monophosphate => Thiamine. Thiamin monophosphate + H2O <=> Thiamine + Orthophosphate (R02135, EC 3.1.3.100). Catalysed by ribosome biogenesis GTPase / thiamine phosphate phosphatase: Bphy_0776.
  Thiamin diphosphate => Thiamin monophosphate. Thiamin diphosphate + H2O <=> Thiamin monophosphate + Orthophosphate (R00615, EC 3.6.1.-). Catalysed by ribosome biogenesis GTPase / thiamine phosphate phosphatase: Bphy_0776.
  Thiamin diphosphate => Thiamin triphosphate. Thiamin diphosphate + ADP <=> Thiamin triphosphate + AMP (R11319, EC 2.7.4.3). Catalysed by adenylate kinase: Bphy_0535.
  D-Glyceraldehyde 3-phosphate + Pyruvate => 1-Deoxy-D-xylulose 5-phosphate. Pyruvate + D-Glyceraldehyde 3-phosphate <=> 1-Deoxy-D-xylulose 5-phosphate + CO2 (R05636, EC 2.2.1.7). Catalysed by 1-deoxy-D-xylulose-5-phosphate synthase: Bphy_3948.
  [Enzyme]-cysteine + L-Cysteine => [Enzyme]-S-sulfanylcysteine. [Enzyme]-cysteine + L-Cysteine <=> [Enzyme]-S-sulfanylcysteine + L-Alanine (R07460, EC 2.8.1.7). Catalysed by cysteine desulfurase: Bphy_1458.

## Compounds on the reference map, across all species
NAD+; Pyridoxal phosphate; Pyruvate; Glycine; Thiamin diphosphate; L-Tyrosine; L-Cysteine; D-Glyceraldehyde 3-phosphate; Thiamine; Thiamin monophosphate; 4-Amino-5-hydroxymethyl-2-methylpyrimidine; Thiamine acetic acid; Thiamin triphosphate; Aminoimidazole ribotide; 5-(2-Hydroxyethyl)-4-methylthiazole; 4-Methyl-5-(2-phosphooxyethyl)thiazole; 4-Amino-2-methyl-5-(phosphooxymethyl)pyrimidine; 4-Amino-5-hydroxymethyl-2-methylpyrimidine diphosphate; Thiamine aldehyde; 1-Deoxy-D-xylulose 5-phosphate; Iminoglycine; Sulfur-carrier protein; [Enzyme]-cysteine; [Enzyme]-S-sulfanylcysteine; Adenylyl-[sulfur-carrier protein]; Thiocarboxy-[sulfur-carrier protein]; N-Formyl-4-amino-5-aminomethyl-2-methylpyrimidine; 2-[(2R,5Z)-2-Carboxy-4-methylthiazol-5(2H)-ylidene]ethyl phosphate; 2-(2-Carboxy-4-methylthiazol-5-yl)ethyl phosphate; 4-Amino-5-aminomethyl-2-methylpyrimidine; ADP-5-ethyl-4-methylthiazole-2-carboxylate

## Related pathways
  Glycolysis / Gluconeogenesis; Purine metabolism; Glycine, serine and threonine metabolism; Cysteine and methionine metabolism; Phenylalanine, tyrosine and tryptophan biosynthesis; Vitamin B6 metabolism
